MapMan bin: Coenzyme metabolism > tetrahydrofolate metabolism > dihydrofolate synthetase
Species: Beta vulgaris
Database: MapMan bin assignment (PLAZA 5.0)
Identifier: 7.5.4
Parent bin: Coenzyme metabolism > tetrahydrofolate metabolism

Genes assigned to this bin (1):
- EL10Ac3g05347
